One subsystem of Path2Models BMID000000141466, a genome-scale metabolic model of Pediculus humanus subsp. corporis: 20 reactions and 17 genes.
The model assigns no subsystems; reactions are grouped by the KEGG pathway of their KEGG reaction, so a group may be only a fragment of its pathway. Arrows are two-way because the pipeline did not curate directions.

1. alpha-D-Glucose 6-phosphate ketol-isomerase, EC 5.3.1.9
   beta-D-fructofuranose 6-phosphate(2-) <=> alpha-D-glucose 6-phosphate(2-)  (intracellular)
   Genes: Phum_PHUM227950

2. alpha-D-Glucose 1-phosphate 1,6-phosphomutase, EC 5.4.2.10, 5.4.2.2, 5.4.2.5, 5.4.2.6, 5.4.2.8
   alpha-D-glucose 6-phosphate(2-) <=> alpha-D-glucose 1-phosphate(2-)  (intracellular)
   Genes: Phum_PHUM157010 or Phum_PHUM401840

3. UTP:alpha-D-glucose-1-phosphate uridylyltransferase, EC 2.7.7.9
   H(+) + diphosphate(3-) + UDP-D-glucose(2-) <=> H(+) + UTP (3-) + alpha-D-glucose 1-phosphate(2-)  (intracellular)
   Genes: Phum_PHUM356520

4. 1,4-alpha-D-Glucan:orthophosphate alpha-D-glucosyltransferase, EC 2.4.1.1
   linear maltodextrin + alpha-D-glucose 1-phosphate(2-) <=> starch + phosphate  (intracellular)
   Genes: Phum_PHUM240960

5. Dextrin 6-alpha-D-glucanohydrolase, EC 3.2.1.33
   linear maltodextrin + alpha-D-glucose <=> starch + H2O  (intracellular)
   Genes: Phum_PHUM336820

6. 1,4-alpha-D-Glucan:1,4-alpha-D-glucan 6-alpha-D-(1,4-alpha-D-glucano)-transferase, EC 2.4.1.18
   linear maltodextrin <=> starch  (intracellular)
   Genes: Phum_PHUM033940

7. ATP:alpha-D-glucose 6-phosphotransferase, EC 2.7.1.1, 2.7.1.2
   H(+) + alpha-D-glucose 6-phosphate(2-) + ADP <=> ATP + alpha-D-glucose  (intracellular)
   Genes: Phum_PHUM419880

8. sucrose alpha-glucohydrolase, EC 3.2.1.20, 3.2.1.21, 3.2.1.22, 3.2.1.26, 3.2.1.48
   sucrose + H2O <=> beta-D-fructofuranose + alpha-D-glucose  (intracellular)
   Genes: Phum_PHUM022260

9. maltose glucohydrolase, EC 3.2.1.20
   maltose + H2O <=> 2 alpha-D-glucose  (intracellular)
   Genes: Phum_PHUM022260 or Phum_PHUM336820

10. alpha-D-Glucose 6-phosphate phosphohydrolase, EC 3.1.3.9
   H2O + alpha-D-glucose 6-phosphate(2-) <=> phosphate + alpha-D-glucose  (intracellular)
   Genes: Phum_PHUM419880

11. ATP:D-fructose 6-phosphotransferase, EC 2.7.1.1, 2.7.1.4
   H(+) + ADP + beta-D-fructofuranose 6-phosphate(2-) <=> beta-D-fructofuranose + ATP  (intracellular)
   Genes: Phum_PHUM419880

12. UDPglucose:D-glucose-6-phosphate 1-alpha-D-glucosyltransferase, EC 2.4.1.15
   H(+) + UDP + alpha,alpha-trehalose 6-phosphate(2-) <=> alpha-D-glucose 6-phosphate(2-) + UDP-D-glucose(2-)  (intracellular)
   Genes: Phum_PHUM612040

13. UDP-glucose:NAD+ 6-oxidoreductase, EC 1.1.1.22
   H2O + UDP-D-glucose(2-) + 2 NAD(+) <=> 3 H(+) + 2 NADH(2-) + UDP-alpha-D-glucuronate(3-)  (intracellular)
   Genes: Phum_PHUM527160

14. UDPglucuronate beta-D-glucuronosyltransferase (acceptor-unspecific), EC 2.4.1.17
   acceptor beta-D-glucuronoside + UDP <=> a primary alcohol + UDP-alpha-D-glucuronate(3-)  (intracellular)
   Genes: Phum_PHUM177490 or Phum_PHUM313730

15. beta-D-glucuronoside glucuronosohydrolase, EC 3.2.1.31
   acceptor beta-D-glucuronoside + H2O <=> D-glucopyranuronate + a primary alcohol  (intracellular)
   Genes: Phum_PHUM438970

16. UDP-D-glucuronate carboxy-lyase (UDP-D-xylose-forming), EC 4.1.1.35
   H(+) + UDP-alpha-D-glucuronate(3-) <=> CO(2) + UDP-alpha-D-xylose  (intracellular)
   Genes: Phum_PHUM165680

17. UDP-glucose:glycogen 4-alpha-D-glucosyltransferase, EC 2.4.1.11
   UDP + linear maltodextrin <=> UDP-D-glucose(2-) + linear maltodextrin  (intracellular)
   Genes: Phum_PHUM235980

18. 1,4-alpha-D-Glucan:1,4-alpha-D-glucan 4-alpha-D-glycosyltransferase, EC 2.4.1.25
   maltose <=> D-glucopyranose + linear maltodextrin  (intracellular)
   Genes: Phum_PHUM336820 or Phum_PHUM022260

19. alpha,alpha-trehalose glucohydrolase, EC 3.2.1.28
   alpha,alpha-trehalose + H2O <=> 2 D-glucopyranose  (intracellular)
   Genes: Phum_PHUM267740

20. Trehalose-6-phosphate phosphohydrolase, EC 3.1.3.12
   H2O + alpha,alpha-trehalose 6-phosphate(2-) <=> alpha,alpha-trehalose + phosphate  (intracellular)
   Genes: Phum_PHUM612040

Subsystem: Starch and sucrose metabolism